# alpha-Linolenic acid metabolism - Stereum hirsutum
KEGG pathway shs00592
Organism: Stereum hirsutum (Eukaryotes > Fungi > Basidiomycetes > Agaricomycetes)
Derived from the reference map by orthology, which does not show that the pathway is active here.
Class: Metabolism > Lipid metabolism

Reactions:
OPC8-CoA => trans-2-Enoyl-OPC8-CoA. OPC8-CoA + FAD <=> trans-2-Enoyl-OPC8-CoA + FADH2 (R07888, EC 1.3.3.6). Catalysed by acyl-CoA oxidase: STEHIDRAFT_100248, STEHIDRAFT_100254, STEHIDRAFT_122247, STEHIDRAFT_128390, STEHIDRAFT_61123.
3-Oxo-OPC8-CoA => OPC6-CoA. OPC6-CoA + Acetyl-CoA <=> CoA + 3-Oxo-OPC8-CoA (R07891, EC 2.3.1.16). Catalysed by acetyl-CoA acyltransferase 1: STEHIDRAFT_127263, STEHIDRAFT_71450, STEHIDRAFT_97016.
OPC6-CoA => trans-2-Enoyl-OPC6-CoA. OPC6-CoA + FAD <=> trans-2-Enoyl-OPC6-CoA + FADH2 (R07892, EC 1.3.3.6). Catalysed by acyl-CoA oxidase: STEHIDRAFT_100248, STEHIDRAFT_100254, STEHIDRAFT_122247, STEHIDRAFT_128390, STEHIDRAFT_61123.
3-Oxo-OPC6-CoA => OPC4-CoA. OPC4-CoA + Acetyl-CoA <=> CoA + 3-Oxo-OPC6-CoA (R07895, EC 2.3.1.16). Catalysed by acetyl-CoA acyltransferase 1: STEHIDRAFT_127263, STEHIDRAFT_71450, STEHIDRAFT_97016.
OPC4-CoA => trans-2-Enoyl-OPC4-CoA. OPC4-CoA + FAD <=> trans-2-Enoyl-OPC4-CoA + FADH2 (R07896, EC 1.3.3.6). Catalysed by acyl-CoA oxidase: STEHIDRAFT_100248, STEHIDRAFT_100254, STEHIDRAFT_122247, STEHIDRAFT_128390, STEHIDRAFT_61123.
3-Oxo-OPC4-CoA => (+)-7-Isojasmonic acid CoA. (+)-7-Isojasmonic acid CoA + Acetyl-CoA <=> CoA + 3-Oxo-OPC4-CoA (R07899, EC 2.3.1.16). Catalysed by acetyl-CoA acyltransferase 1: STEHIDRAFT_127263, STEHIDRAFT_71450, STEHIDRAFT_97016.
